AGORA2 Escherichia coli ERR1203920: Glycerophospholipid metabolism (part 1 of 2)
Organism: Escherichia coli ERR1203920
189 reactions and 30 genes.

reaction | equation | compartment | EC | gene rule | PMID
AIHPDCOATA: 14-methyl-hexa-decanoyl-ACP[acyl-carrier-protein] transferase | 14-methyl-hexa-decanoyl-ACP + Coenzyme A <=> acyl carrier protein + fa12coa,Anteiso-C17:0 CoA Anteisoheptadecanoyl-CoA | cytosol | 2.3.1.180 | ERR1203920.contigs.RAST.CDS.607 or ERR1203920.contigs.RAST.CDS.1388 | -
2MBCOATA: 2-methylbutanoyl-CoA[acyl-carrier-protein] transferase | 2-methylbutanoyl-CoA(4-) + acyl carrier protein <=> 2-methylbutanoyl-ACP,2-methylbutyryl-ACP + Coenzyme A | cytosol | 2.3.1.180 | ERR1203920.contigs.RAST.CDS.607 or ERR1203920.contigs.RAST.CDS.1388 | -
AIPDCOATA: 12-methyl-tetra-decanoyl-ACP[acyl-carrier-protein] transferase | 12-methyl-tetra-decanoyl-ACP + Coenzyme A <=> acyl carrier protein + fa4coa,Anteiso-C15:0 CoA Anteisopentadecanoyl-CoA | cytosol | 2.3.1.180 | ERR1203920.contigs.RAST.CDS.607 or ERR1203920.contigs.RAST.CDS.1388 | -
IBCOATA: 2-methylpropionyl-CoA[acyl-carrier-protein] transferase | acyl carrier protein + isobutyryl-CoA(4-) <=> 2-methylpropionyl-ACP,isobutyryl-ACP + Coenzyme A | cytosol | 2.3.1.180 | ERR1203920.contigs.RAST.CDS.1388 or ERR1203920.contigs.RAST.CDS.607 | -
IHDCOATA: 14-methyl-pentadecanoyl-ACP[acyl-carrier-protein] transferase | 14-methyl-pentadecanoyl-ACP + Coenzyme A <=> acyl carrier protein + fa6coa,Iso-C16:0 CoA Isohexadecanoyl-CoA | cytosol | 2.3.1.180 | ERR1203920.contigs.RAST.CDS.1388 or ERR1203920.contigs.RAST.CDS.607 | -
IHPDCOATA: 15-methyl-hexa-decanoyl-ACP[acyl-carrier-protein] transferase | 15-methyl-hexa-decanoyl-ACP + Coenzyme A <=> acyl carrier protein + fa11coa, Iso-C17:0 CoA Isoheptadecanoyl-CoA | cytosol | 2.3.1.180 | ERR1203920.contigs.RAST.CDS.1388 or ERR1203920.contigs.RAST.CDS.607 | -
IPDCOATA: 13-methyl-tetra-decanoyl-ACP[acyl-carrier-protein] transferase | 13-methyl-tetra-decanoyl-ACP + Coenzyme A <=> acyl carrier protein + fa3coa,Iso-C15:0 CoA Isopentadecanoyl-CoA | cytosol | 2.3.1.180 | ERR1203920.contigs.RAST.CDS.1388 or ERR1203920.contigs.RAST.CDS.607 | -
ITDCOATA: 12-methyl-tridecanoyl-ACP[acyl-carrier-protein] transferase | 12-methyl-tridecanoyl-ACP + Coenzyme A <=> acyl carrier protein + fa1coa,Iso-C14:0 CoA Isotetradecanoyl-CoA | cytosol | 2.3.1.180 | ERR1203920.contigs.RAST.CDS.607 or ERR1203920.contigs.RAST.CDS.1388 | -
IVCOATA: 3-methylbutanoyl-CoA[acyl-carrier-protein] transferase | acyl carrier protein + Isovaleryl-CoA <=> 3-methylbutanoyl-ACP,isovaleryl-ACP + Coenzyme A | cytosol | 2.3.1.180 | ERR1203920.contigs.RAST.CDS.1388 or ERR1203920.contigs.RAST.CDS.607 | -
PMTCOATA: hexadecanoyl-ACP[acyl-carrier-protein] transferase | Coenzyme A + Palmitoyl-ACP (n-C16:0ACP) <=> acyl carrier protein + Palmitoyl-CoA (n-C16:0CoA) | cytosol | 2.3.1.180 | ERR1203920.contigs.RAST.CDS.1388 or ERR1203920.contigs.RAST.CDS.607 | -
STCOATA: stearyl-ACP[acyl-carrier-protein] transferase | Coenzyme A + Octadecanoyl-ACP (n-C18:0ACP) <=> acyl carrier protein + Stearoyl-CoA (n-C18:0CoA) | cytosol | 2.3.1.180 | ERR1203920.contigs.RAST.CDS.1388 or ERR1203920.contigs.RAST.CDS.607 | -
TDCOATA: tetradecanoyl-ACP[acyl-carrier-protein] transferase | Coenzyme A + Myristoyl-ACP (n-C14:0ACP) <=> acyl carrier protein + Tetradecanoyl-CoA (n-C14:0CoA) | cytosol | 2.3.1.180 | ERR1203920.contigs.RAST.CDS.607 or ERR1203920.contigs.RAST.CDS.1388 | -
ACOAAGPAT140: myristoyl-1-acylglycerol-3-phosphate O-acyltransferase | 1-tetradecanoyl-sn-glycerol 3-phosphate + Tetradecanoyl-CoA (n-C14:0CoA) => Coenzyme A + 1,2-ditetradecanoyl-sn-glycerol 3-phosphate | cytosol | 2.3.1.51 | ERR1203920.contigs.RAST.CDS.1752 | -
DASYN140: CDP-diacylglycerol synthetase (n-C14:0) | CTP + proton + 1,2-ditetradecanoyl-sn-glycerol 3-phosphate => CDP-1,2-ditetradecanoylglycerol + Diphosphate | cytosol | 2.7.7.41 | ERR1203920.contigs.RAST.CDS.2822 or ERR1203920.contigs.RAST.CDS.2823 or ERR1203920.contigs.RAST.CDS.2594 | -
CDAPPA140: CDP-Diacylglycerol pyrophostatase (n-C14:0) | CDP-1,2-ditetradecanoylglycerol + Water => CMP + 2 proton + 1,2-ditetradecanoyl-sn-glycerol 3-phosphate | cytosol | 3.6.1.26 | ERR1203920.contigs.RAST.CDS.3321 | -
PGSA140: Phosphatidylglycerol synthase (n-C14:0) | CDP-1,2-ditetradecanoylglycerol + Glycerol 3-phosphate => CMP + proton + Phosphatidylglycerophosphate (ditetradecanoyl, n-C14:0) | cytosol | 2.7.8.5 | ERR1203920.contigs.RAST.CDS.2595 or ERR1203920.contigs.RAST.CDS.3777 | -
PGPP140: phosphatidylglycerol phosphate phosphatase (n-C14:0) | Water + Phosphatidylglycerophosphate (ditetradecanoyl, n-C14:0) => Phosphatidylglycerol (ditetradecanoyl, n-C14:0) + hydrogenphosphate | cytosol | 3.1.3.27 | ERR1203920.contigs.RAST.CDS.4427 or ERR1203920.contigs.RAST.CDS.3030 | -
CLPNS140: myristoyl-cardiolipin synthase | 2 Phosphatidylglycerol (ditetradecanoyl, n-C14:0) <=> cardiolipin (tetratetradecanoyl, n-C14:0) + Glycerol | cytosol | 2.7.8.- | ERR1203920.contigs.RAST.CDS.2998 or ERR1203920.contigs.RAST.CDS.4751 | -
CLPNS160: palmitoyl-cardiolipin synthase | 2 Phosphatidylglycerol (dihexadecanoyl, n-C16:0) <=> cardiolipin (tetrahexadecanoyl, n-C16:0) + Glycerol | cytosol | 2.7.8.- | ERR1203920.contigs.RAST.CDS.2998 or ERR1203920.contigs.RAST.CDS.4751 | -
CLPNS180: stearoyl-cardiolipin synthase | 2 Phosphatidylglycerol (dioctadecanoyl, n-C18:0) <=> cardiolipin (tetraoctadecanoyl, n-C18:0) + Glycerol | cytosol | 2.7.8.- | ERR1203920.contigs.RAST.CDS.2998 or ERR1203920.contigs.RAST.CDS.4751 | -
CLPNSAI15: anteisopentadecanoyl-cardiolipin synthase | 2 Phosphatidylglycerol (12-methyl-tetradecanoyl, anteiso-C15) <=> cardiolipin (12-methyl-tetradecanoyl, anteiso-C15) + Glycerol | cytosol | 2.7.8.- | ERR1203920.contigs.RAST.CDS.4751 or ERR1203920.contigs.RAST.CDS.2998 | -
CLPNSAI17: anteisoheptadecanoyl-cardiolipin synthase | 2 Phosphatidylglycerol (14-methyl-hexadecanoyl, anteiso-C17) <=> cardiolipin (14-methyl-hexadecanoyl, anteiso-C17) + Glycerol | cytosol | 2.7.8.- | ERR1203920.contigs.RAST.CDS.4751 or ERR1203920.contigs.RAST.CDS.2998 | -
CLPNSI14: isotetradecanoyl-cardiolipin synthase | 2 Phosphatidylglycerol (12-methyltridecanoyl, iso-C14) <=> cardiolipin (12-methyl-tridecanoyl, iso-C14) + Glycerol | cytosol | 2.7.8.- | ERR1203920.contigs.RAST.CDS.2998 or ERR1203920.contigs.RAST.CDS.4751 | -
CLPNSI15: isopentadecanoyl-cardiolipin synthase | 2 Phosphatidylglycerol (13-methyltetradecanoyl, iso-C15) <=> cardiolipin (13-methyl-tetradecanoyl, iso-C15) + Glycerol | cytosol | 2.7.8.- | ERR1203920.contigs.RAST.CDS.2998 or ERR1203920.contigs.RAST.CDS.4751 | -
CLPNSI16: isohexadecanoyl-cardiolipin synthase | 2 Phosphatidylglycerol (14-methylpentadecanoyl, iso-C16) <=> cardiolipin (14-methyl-pentadecanoyl, iso-C16) + Glycerol | cytosol | 2.7.8.- | ERR1203920.contigs.RAST.CDS.4751 or ERR1203920.contigs.RAST.CDS.2998 | -
CLPNSI17: isoheptadecanoyl-cardiolipin synthase | 2 Phosphatidylglycerol (15-methyl-hexadecanoyl, iso-C17) <=> cardiolipin (15-methyl-hexadecanoyl, iso-C17) + Glycerol | cytosol | 2.7.8.- | ERR1203920.contigs.RAST.CDS.4751 or ERR1203920.contigs.RAST.CDS.2998 | -
GLYCDx: Glycerol dehydrogenase | Glycerol + Nicotinamide adenine dinucleotide => glycerone + proton + Nicotinamide adenine dinucleotide - reduced | cytosol | 1.1.1.6 | ERR1203920.contigs.RAST.CDS.3354 or ERR1203920.contigs.RAST.CDS.4580 | -
GLYK: Glycerol Kinase | ATP + Glycerol => ADP + Glycerol 3-phosphate + proton | cytosol | 2.7.1.30 | ERR1203920.contigs.RAST.CDS.3329 | -
G3PAT120: glycerol-3-phosphate acyltransferase (C12:0) | Dodecanoyl-ACP (n-C12:0ACP) + Glycerol 3-phosphate => 1-acyl-sn-glycerol 3-phosphate(2-) + acyl carrier protein | cytosol | 2.3.1.15 | ERR1203920.contigs.RAST.CDS.854 or (ERR1203920.contigs.RAST.CDS.1805 and ERR1203920.contigs.RAST.CDS.1390) | -
AGPAT120: 1-tetradecanoyl-sn-glycerol 3-phosphate O-acyltransferase (n-C12:0) | 1-acyl-sn-glycerol 3-phosphate(2-) + Dodecanoyl-ACP (n-C12:0ACP) => acyl carrier protein + 1,2-didodecanoyl-sn-glycerol 3-phosphate | cytosol | 2.3.1.51 | ERR1203920.contigs.RAST.CDS.1752 | -
DASYN120: CDP-diacylglycerol synthetase (n-C12:0) | CTP + proton + 1,2-didodecanoyl-sn-glycerol 3-phosphate => CDP-1,2-didodecanoylglycerol + Diphosphate | cytosol | 2.7.7.41 | ERR1203920.contigs.RAST.CDS.2822 or ERR1203920.contigs.RAST.CDS.2823 or ERR1203920.contigs.RAST.CDS.2594 | -
CDAPPA120: CDP-Diacylglycerol pyrophostatase (n-C12:0) | CDP-1,2-didodecanoylglycerol + Water => CMP + 2 proton + 1,2-didodecanoyl-sn-glycerol 3-phosphate | cytosol | 3.6.1.26 | ERR1203920.contigs.RAST.CDS.3321 | -
PGSA120: Phosphatidylglycerol synthase (n-C12:0) | CDP-1,2-didodecanoylglycerol + Glycerol 3-phosphate => CMP + proton + Phosphatidylglycerophosphate (didodecanoyl, n-C12:0) | cytosol | 2.7.8.5 | ERR1203920.contigs.RAST.CDS.2595 or ERR1203920.contigs.RAST.CDS.3777 | -
PGPP120: phosphatidylglycerol phosphate phosphatase (n-C14:0) | Water + Phosphatidylglycerophosphate (didodecanoyl, n-C12:0) => Phosphatidylglycerol (didodecanoyl, n-C12:0) + hydrogenphosphate | cytosol | 3.1.3.27 | ERR1203920.contigs.RAST.CDS.4427 or ERR1203920.contigs.RAST.CDS.3030 | -
PSSA120: Phosphatidylserine syntase (n-C12:0) | CDP-1,2-didodecanoylglycerol + L-serine => CMP + proton + phosphatidylserine (didodecanoyl, n-C12:0) | cytosol | 2.7.8.8 | ERR1203920.contigs.RAST.CDS.797 | -
PSD120: Phosphatidylserine decarboxylase (n-C12:0) | proton + phosphatidylserine (didodecanoyl, n-C12:0) => Carbon dioxide + phosphatidylethanolamine (didodecanoyl, n-C12:0) | cytosol | 4.1.1.65 | ERR1203920.contigs.RAST.CDS.3228 | -
LPLIPAL1A120: Lysophospholipase L1 (2-acylglycerophosphotidate, n-C12:0) | 1-acyl-sn-glycerol 3-phosphate(2-) + Water => laurate + Glycerol 3-phosphate + proton | cytosol | 3.1.1.5 | ERR1203920.contigs.RAST.CDS.1131 | -
G3PAT140: glycerol-3-phosphate acyltransferase (C14:0) | Glycerol 3-phosphate + Myristoyl-ACP (n-C14:0ACP) => 1-tetradecanoyl-sn-glycerol 3-phosphate + acyl carrier protein | cytosol | 2.3.1.15 | ERR1203920.contigs.RAST.CDS.854 or (ERR1203920.contigs.RAST.CDS.1390 and ERR1203920.contigs.RAST.CDS.1805) | -
AGPAT140: 1-tetradecanoyl-sn-glycerol 3-phosphate O-acyltransferase (n-C14:0) | 1-tetradecanoyl-sn-glycerol 3-phosphate + Myristoyl-ACP (n-C14:0ACP) => acyl carrier protein + 1,2-ditetradecanoyl-sn-glycerol 3-phosphate | cytosol | 2.3.1.51 | ERR1203920.contigs.RAST.CDS.1752 | -
LPLIPAL1A140: Lysophospholipase L1 (2-acylglycerophosphotidate, n-C14:0) | 1-tetradecanoyl-sn-glycerol 3-phosphate + Water => Glycerol 3-phosphate + proton + tetradecanoate (n-C14:0) | cytosol | 3.1.1.5 | ERR1203920.contigs.RAST.CDS.1131 | -
G3PAT141: glycerol-3-phosphate acyltransferase (C14:1) | Glycerol 3-phosphate + cis-tetradec-7-enoyl-[acyl-carrier protein] (n-C14:1) => 1-tetradec-7-enoyl-sn-glycerol 3-phosphate + acyl carrier protein | cytosol | 2.3.1.15 | ERR1203920.contigs.RAST.CDS.854 or (ERR1203920.contigs.RAST.CDS.1805 and ERR1203920.contigs.RAST.CDS.1390) | -
AGPAT141: 1-tetradec-7-enoyl-sn-glycerol 3-phosphate O-acyltransferase (n-C14:1) | 1-tetradec-7-enoyl-sn-glycerol 3-phosphate + cis-tetradec-7-enoyl-[acyl-carrier protein] (n-C14:1) => acyl carrier protein + 1,2-ditetradec-7-enoyl-sn-glycerol 3-phosphate | cytosol | 2.3.1.51 | ERR1203920.contigs.RAST.CDS.1752 | -
DASYN141: CDP-diacylglycerol synthetase (n-C14:1) | CTP + proton + 1,2-ditetradec-7-enoyl-sn-glycerol 3-phosphate => CDP-1,2-ditetradec-7-enoylglycerol + Diphosphate | cytosol | 2.7.7.41 | ERR1203920.contigs.RAST.CDS.2594 or ERR1203920.contigs.RAST.CDS.2823 or ERR1203920.contigs.RAST.CDS.2822 | -
CDAPPA141: CDP-Diacylglycerol pyrophostatase (n-C14:1) | CDP-1,2-ditetradec-7-enoylglycerol + Water => CMP + 2 proton + 1,2-ditetradec-7-enoyl-sn-glycerol 3-phosphate | cytosol | 3.6.1.26 | ERR1203920.contigs.RAST.CDS.3321 | -
PGSA141: Phosphatidylglycerol synthase (n-C14:1) | CDP-1,2-ditetradec-7-enoylglycerol + Glycerol 3-phosphate => CMP + proton + Phosphatidylglycerophosphate (ditetradec-7-enoyl, n-C14:1) | cytosol | 2.7.8.5 | ERR1203920.contigs.RAST.CDS.2595 or ERR1203920.contigs.RAST.CDS.3777 | -
PGPP141: phosphatidylglycerol phosphate phosphatase (n-C14:1) | Water + Phosphatidylglycerophosphate (ditetradec-7-enoyl, n-C14:1) => Phosphatidylglycerol (ditetradec-7-enoyl, n-C14:1) + hydrogenphosphate | cytosol | 3.1.3.27 | ERR1203920.contigs.RAST.CDS.4427 or ERR1203920.contigs.RAST.CDS.3030 | -
PSSA141: Phosphatidylserine syntase (n-C14:1) | CDP-1,2-ditetradec-7-enoylglycerol + L-serine => CMP + proton + phosphatidylserine (ditetradec-7-enoyl, n-C14:1) | cytosol | 2.7.8.8 | ERR1203920.contigs.RAST.CDS.797 | -
PSD141: Phosphatidylserine decarboxylase (n-C14:1) | proton + phosphatidylserine (ditetradec-7-enoyl, n-C14:1) => Carbon dioxide + phosphatidylethanolamine (ditetradec-7-enoyl, n-C14:1) | cytosol | 4.1.1.65 | ERR1203920.contigs.RAST.CDS.3228 | -
LPLIPAL1A141: Lysophospholipase L1 (2-acylglycerophosphotidate, n-C14:1) | 1-tetradec-7-enoyl-sn-glycerol 3-phosphate + Water => Glycerol 3-phosphate + proton + tetradecenoate (n-C14:1) | cytosol | 3.1.1.5 | ERR1203920.contigs.RAST.CDS.1131 | -
G3PAT160: glycerol-3-phosphate acyltransferase (C16:0) | Glycerol 3-phosphate + Palmitoyl-ACP (n-C16:0ACP) => 1-hexadecanoyl-sn-glycerol 3-phosphate + acyl carrier protein | cytosol | 2.3.1.15 | ERR1203920.contigs.RAST.CDS.854 or (ERR1203920.contigs.RAST.CDS.1805 and ERR1203920.contigs.RAST.CDS.1390) | -
ACOAAGPAT160: palmitoyl-1-acylglycerol-3-phosphate O-acyltransferase | 1-hexadecanoyl-sn-glycerol 3-phosphate + Palmitoyl-CoA (n-C16:0CoA) => Coenzyme A + 1,2-dihexadecanoyl-sn-glycerol 3-phosphate | cytosol | 2.3.1.51 | ERR1203920.contigs.RAST.CDS.1752 | -
DASYN160: CDP-diacylglycerol synthetase (n-C16:0) | CTP + proton + 1,2-dihexadecanoyl-sn-glycerol 3-phosphate => CDP-1,2-dihexadecanoylglycerol + Diphosphate | cytosol | 2.7.7.41 | ERR1203920.contigs.RAST.CDS.2823 or ERR1203920.contigs.RAST.CDS.2594 or ERR1203920.contigs.RAST.CDS.2822 | -
CDAPPA160: CDP-Diacylglycerol pyrophostatase (n-C16:0) | CDP-1,2-dihexadecanoylglycerol + Water => CMP + 2 proton + 1,2-dihexadecanoyl-sn-glycerol 3-phosphate | cytosol | 3.6.1.26 | ERR1203920.contigs.RAST.CDS.3321 | -
PGSA160: Phosphatidylglycerol synthase (n-C16:0) | CDP-1,2-dihexadecanoylglycerol + Glycerol 3-phosphate => CMP + proton + Phosphatidylglycerophosphate (dihexadecanoyl, n-C16:0) | cytosol | 2.7.8.5 | ERR1203920.contigs.RAST.CDS.3777 or ERR1203920.contigs.RAST.CDS.2595 | -
PGPP160: phosphatidylglycerol phosphate phosphatase (n-C16:0) | Water + Phosphatidylglycerophosphate (dihexadecanoyl, n-C16:0) => Phosphatidylglycerol (dihexadecanoyl, n-C16:0) + hydrogenphosphate | cytosol | 3.1.3.27 | ERR1203920.contigs.RAST.CDS.4427 or ERR1203920.contigs.RAST.CDS.3030 | -
PSSA160: Phosphatidylserine syntase (n-C16:0) | CDP-1,2-dihexadecanoylglycerol + L-serine => CMP + proton + phosphatidylserine (dihexadecanoyl, n-C16:0) | cytosol | 2.7.8.8 | ERR1203920.contigs.RAST.CDS.797 | -
PSD160: Phosphatidylserine decarboxylase (n-C16:0) | proton + phosphatidylserine (dihexadecanoyl, n-C16:0) => Carbon dioxide + phosphatidylethanolamine (dihexadecanoyl, n-C16:0) | cytosol | 4.1.1.65 | ERR1203920.contigs.RAST.CDS.3228 | -
AGPAT160: 1-hexadecanoyl-sn-glycerol 3-phosphate O-acyltransferase (n-C16:0) | 1-hexadecanoyl-sn-glycerol 3-phosphate + Palmitoyl-ACP (n-C16:0ACP) => acyl carrier protein + 1,2-dihexadecanoyl-sn-glycerol 3-phosphate | cytosol | 2.3.1.51 | ERR1203920.contigs.RAST.CDS.1752 | -
LPLIPAL1A160: Lysophospholipase L1 (2-acylglycerophosphotidate, n-C16:0) | 1-hexadecanoyl-sn-glycerol 3-phosphate + Water => Glycerol 3-phosphate + proton + Hexadecanoate (n-C16:0) | cytosol | 3.1.1.5 | ERR1203920.contigs.RAST.CDS.1131 | -
G3PAT161: glycerol-3-phosphate acyltransferase (C16:1) | Glycerol 3-phosphate + cis-hexadec-9-enoyl-[acyl-carrier protein] (n-C16:1) => 1-hexadec-9-enoyl-sn-glycerol 3-phosphate + acyl carrier protein | cytosol | 2.3.1.15 | ERR1203920.contigs.RAST.CDS.854 or (ERR1203920.contigs.RAST.CDS.1805 and ERR1203920.contigs.RAST.CDS.1390) | -
AGPAT161: 1-hexadec-7-enoyl-sn-glycerol 3-phosphate O-acyltransferase (n-C16:1) | 1-hexadec-9-enoyl-sn-glycerol 3-phosphate + cis-hexadec-9-enoyl-[acyl-carrier protein] (n-C16:1) => acyl carrier protein + 1,2-dihexadec-9-enoyl-sn-glycerol 3-phosphate | cytosol | 2.3.1.51 | ERR1203920.contigs.RAST.CDS.1752 | -
DASYN161: CDP-diacylglycerol synthetase (n-C16:1) | CTP + proton + 1,2-dihexadec-9-enoyl-sn-glycerol 3-phosphate => CDP-1,2-dihexadec-9-enoylglycerol + Diphosphate | cytosol | 2.7.7.41 | ERR1203920.contigs.RAST.CDS.2594 or ERR1203920.contigs.RAST.CDS.2823 or ERR1203920.contigs.RAST.CDS.2822 | -
CDAPPA161: CDP-Diacylglycerol pyrophostatase (n-C16:1) | CDP-1,2-dihexadec-9-enoylglycerol + Water => CMP + 2 proton + 1,2-dihexadec-9-enoyl-sn-glycerol 3-phosphate | cytosol | 3.6.1.26 | ERR1203920.contigs.RAST.CDS.3321 | -
PGSA161: Phosphatidylglycerol synthase (n-C16:1) | CDP-1,2-dihexadec-9-enoylglycerol + Glycerol 3-phosphate => CMP + proton + Phosphatidylglycerophosphate (dihexadec-9-enoyl, n-C16:1) | cytosol | 2.7.8.5 | ERR1203920.contigs.RAST.CDS.3777 or ERR1203920.contigs.RAST.CDS.2595 | -
PGPP161: phosphatidylglycerol phosphate phosphatase (n-C16:1) | Water + Phosphatidylglycerophosphate (dihexadec-9-enoyl, n-C16:1) => Phosphatidylglycerol (dihexadec-9-enoyl, n-C16:1) + hydrogenphosphate | cytosol | 3.1.3.27 | ERR1203920.contigs.RAST.CDS.4427 or ERR1203920.contigs.RAST.CDS.3030 | -
PSSA161: Phosphatidylserine syntase (n-C16:1) | CDP-1,2-dihexadec-9-enoylglycerol + L-serine => CMP + proton + phosphatidylserine (dihexadec-9-enoyl, n-C16:1) | cytosol | 2.7.8.8 | ERR1203920.contigs.RAST.CDS.797 | -
PSD161: Phosphatidylserine decarboxylase (n-C16:1) | proton + phosphatidylserine (dihexadec-9-enoyl, n-C16:1) => Carbon dioxide + phosphatidylethanolamine (dihexadec-9enoyl, n-C16:1) | cytosol | 4.1.1.65 | ERR1203920.contigs.RAST.CDS.3228 | -
LPLIPAL1A161: Lysophospholipase L1 (2-acylglycerophosphotidate, n-C16:1) | 1-hexadec-9-enoyl-sn-glycerol 3-phosphate + Water => Glycerol 3-phosphate + proton + Hexadecenoate (n-C16:1) | cytosol | 3.1.1.5 | ERR1203920.contigs.RAST.CDS.1131 | -
G3PAT180: glycerol-3-phosphate acyltransferase (C18:0) | Glycerol 3-phosphate + Octadecanoyl-ACP (n-C18:0ACP) => 1-octadecanoyl-sn-glycerol 3-phosphate + acyl carrier protein | cytosol | 2.3.1.15 | ERR1203920.contigs.RAST.CDS.854 or (ERR1203920.contigs.RAST.CDS.1805 and ERR1203920.contigs.RAST.CDS.1390) | -
ACOAAGPAT180: stearoyl-1-acylglycerol-3-phosphate O-acyltransferase | 1-octadecanoyl-sn-glycerol 3-phosphate + Stearoyl-CoA (n-C18:0CoA) => Coenzyme A + 1,2-dioctadecanoyl-sn-glycerol 3-phosphate | cytosol | 2.3.1.51 | ERR1203920.contigs.RAST.CDS.1752 | -
DASYN180: CDP-diacylglycerol synthetase (n-C18:0) | CTP + proton + 1,2-dioctadecanoyl-sn-glycerol 3-phosphate => CDP-1,2-dioctadecanoylglycerol + Diphosphate | cytosol | 2.7.7.41 | ERR1203920.contigs.RAST.CDS.2822 or ERR1203920.contigs.RAST.CDS.2823 or ERR1203920.contigs.RAST.CDS.2594 | -
CDAPPA180: CDP-Diacylglycerol pyrophostatase (n-C18:0) | CDP-1,2-dioctadecanoylglycerol + Water => CMP + 2 proton + 1,2-dioctadecanoyl-sn-glycerol 3-phosphate | cytosol | 3.6.1.26 | ERR1203920.contigs.RAST.CDS.3321 | -
PGSA180: Phosphatidylglycerol synthase (n-C18:0) | CDP-1,2-dioctadecanoylglycerol + Glycerol 3-phosphate => CMP + proton + Phosphatidylglycerophosphate (dioctadecanoyl, n-C18:0) | cytosol | 2.7.8.5 | ERR1203920.contigs.RAST.CDS.2595 or ERR1203920.contigs.RAST.CDS.3777 | -
PGPP180: phosphatidylglycerol phosphate phosphatase (n-C18:0) | Water + Phosphatidylglycerophosphate (dioctadecanoyl, n-C18:0) => Phosphatidylglycerol (dioctadecanoyl, n-C18:0) + hydrogenphosphate | cytosol | 3.1.3.27 | ERR1203920.contigs.RAST.CDS.4427 or ERR1203920.contigs.RAST.CDS.3030 | -
PSSA180: Phosphatidylserine syntase (n-C18:0) | CDP-1,2-dioctadecanoylglycerol + L-serine => CMP + proton + phosphatidylserine (dioctadecanoyl, n-C18:0) | cytosol | 2.7.8.8 | ERR1203920.contigs.RAST.CDS.797 | -
PSD180: Phosphatidylserine decarboxylase (n-C18:0) | proton + phosphatidylserine (dioctadecanoyl, n-C18:0) => Carbon dioxide + phosphatidylethanolamine (dioctadecanoyl, n-C18:0) | cytosol | 4.1.1.65 | ERR1203920.contigs.RAST.CDS.3228 | -
AGPAT180: 1-octadecanoyl-sn-glycerol 3-phosphate O-acyltransferase (n-C18:0) | 1-octadecanoyl-sn-glycerol 3-phosphate + Octadecanoyl-ACP (n-C18:0ACP) => acyl carrier protein + 1,2-dioctadecanoyl-sn-glycerol 3-phosphate | cytosol | 2.3.1.51 | ERR1203920.contigs.RAST.CDS.1752 | -
LPLIPAL1A180: Lysophospholipase L1 (2-acylglycerophosphotidate, n-C18:0) | 1-octadecanoyl-sn-glycerol 3-phosphate + Water => Glycerol 3-phosphate + proton + octadecanoate (n-C18:0) | cytosol | 3.1.1.5 | ERR1203920.contigs.RAST.CDS.1131 | -
G3PAT181: glycerol-3-phosphate acyltransferase (C18:1) | Glycerol 3-phosphate + cis-octadec-11-enoyl-[acyl-carrier protein] (n-C18:1) => 1-octadec-11-enoyl-sn-glycerol 3-phosphate + acyl carrier protein | cytosol | 2.3.1.15 | ERR1203920.contigs.RAST.CDS.854 or (ERR1203920.contigs.RAST.CDS.1805 and ERR1203920.contigs.RAST.CDS.1390) | -
AGPAT181: 1-octadec-7-enoyl-sn-glycerol 3-phosphate O-acyltransferase (n-C18:1) | 1-octadec-11-enoyl-sn-glycerol 3-phosphate + cis-octadec-11-enoyl-[acyl-carrier protein] (n-C18:1) => acyl carrier protein + 1,2-dioctadec-11-enoyl-sn-glycerol 3-phosphate | cytosol | 2.3.1.51 | ERR1203920.contigs.RAST.CDS.1752 | -
DASYN181: CDP-diacylglycerol synthetase (n-C18:1) | CTP + proton + 1,2-dioctadec-11-enoyl-sn-glycerol 3-phosphate => CDP-1,2-dioctadec-11-enoylglycerol + Diphosphate | cytosol | 2.7.7.41 | ERR1203920.contigs.RAST.CDS.2822 or ERR1203920.contigs.RAST.CDS.2823 or ERR1203920.contigs.RAST.CDS.2594 | -
CDAPPA181: CDP-Diacylglycerol pyrophostatase (n-C18:1) | CDP-1,2-dioctadec-11-enoylglycerol + Water => CMP + 2 proton + 1,2-dioctadec-11-enoyl-sn-glycerol 3-phosphate | cytosol | 3.6.1.26 | ERR1203920.contigs.RAST.CDS.3321 | -
PGSA181: Phosphatidylglycerol synthase (n-C18:1) | CDP-1,2-dioctadec-11-enoylglycerol + Glycerol 3-phosphate => CMP + proton + Phosphatidylglycerophosphate (dioctadec-11-enoyl, n-C18:1) | cytosol | 2.7.8.5 | ERR1203920.contigs.RAST.CDS.2595 or ERR1203920.contigs.RAST.CDS.3777 | -
PGPP181: phosphatidylglycerol phosphate phosphatase (n-C18:1) | Water + Phosphatidylglycerophosphate (dioctadec-11-enoyl, n-C18:1) => Phosphatidylglycerol (dioctadec-11-enoyl, n-C18:1) + hydrogenphosphate | cytosol | 3.1.3.27 | ERR1203920.contigs.RAST.CDS.4427 or ERR1203920.contigs.RAST.CDS.3030 | -
PSSA181: Phosphatidylserine syntase (n-C18:1) | CDP-1,2-dioctadec-11-enoylglycerol + L-serine => CMP + proton + phosphatidylserine (dioctadec-11-enoyl, n-C18:1) | cytosol | 2.7.8.8 | ERR1203920.contigs.RAST.CDS.797 | -
PSD181: Phosphatidylserine decarboxylase (n-C18:1) | proton + phosphatidylserine (dioctadec-11-enoyl, n-C18:1) => Carbon dioxide + phosphatidylethanolamine (dioctadec-11-enoyl, n-C18:1) | cytosol | 4.1.1.65 | ERR1203920.contigs.RAST.CDS.3228 | -
LPLIPAL1A181: Lysophospholipase L1 (2-acylglycerophosphotidate, n-C18:1) | 1-octadec-11-enoyl-sn-glycerol 3-phosphate + Water => Glycerol 3-phosphate + proton + octadecenoate (n-C18:1) | cytosol | 3.1.1.5 | ERR1203920.contigs.RAST.CDS.1131 | -
G3PATAI15: anteisopentadecanoyl-glycerol-3-phosphate O-acyltransferase | fa4coa,Anteiso-C15:0 CoA Anteisopentadecanoyl-CoA + Glycerol 3-phosphate + proton => 1-anteisopentadecanoyl-sn-glycerol 3-phosphate (12-methyl-tetradecanoyl, anteiso-C15) + Coenzyme A | cytosol | 2.3.1.15 | ERR1203920.contigs.RAST.CDS.854 or (ERR1203920.contigs.RAST.CDS.1390 and ERR1203920.contigs.RAST.CDS.1805) | -
ACOAAGPATAI15: anteisopentadecanoyl-1-acylglycerol-3-phosphate O-acyltransferase | 1-anteisopentadecanoyl-sn-glycerol 3-phosphate (12-methyl-tetradecanoyl, anteiso-C15) + fa4coa,Anteiso-C15:0 CoA Anteisopentadecanoyl-CoA => Coenzyme A + proton + 1,2-dianteisopentadecanoyl-sn-glycerol 3-phosphate (12-methyl-tetradecanoyl, anteiso-C15) | cytosol | 2.3.1.51 | ERR1203920.contigs.RAST.CDS.1752 | -
DASYNAI15: anteisopentadecanoyl-phosphatidate cytidylyltransferase | CTP + proton + 1,2-dianteisopentadecanoyl-sn-glycerol 3-phosphate (12-methyl-tetradecanoyl, anteiso-C15) => CDP-1,2-dianteisopentadecanoylglycerol (12-methyl-tetradecanoyl, anteiso-C15) + Diphosphate | cytosol | 2.7.7.41 | ERR1203920.contigs.RAST.CDS.2594 or ERR1203920.contigs.RAST.CDS.2823 or ERR1203920.contigs.RAST.CDS.2822 | -
PGSAAI15: anteisopentadecanoyl-CDPdiacylglycerolsn-glycerol-3-phosphate 3-phosphatidyltransferase | CDP-1,2-dianteisopentadecanoylglycerol (12-methyl-tetradecanoyl, anteiso-C15) + Glycerol 3-phosphate => CMP + proton + Phosphatidylglycerophosphate (12-methyl-tetradecanoyl, anteiso-C15) | cytosol | 2.7.8.5 | ERR1203920.contigs.RAST.CDS.3777 or ERR1203920.contigs.RAST.CDS.2595 | -
PGPPAI15: anteisopentadecanoyl-Phosphatidylglycerophosphate phosphohydrolase | Water + Phosphatidylglycerophosphate (12-methyl-tetradecanoyl, anteiso-C15) => Phosphatidylglycerol (12-methyl-tetradecanoyl, anteiso-C15) + hydrogenphosphate | cytosol | 3.1.3.27 | ERR1203920.contigs.RAST.CDS.4427 or ERR1203920.contigs.RAST.CDS.3030 | -
PSSAAI15: anteisopentadecanoyl-CDPdiacylglycerol-serine O-phosphatidyltransferase | CDP-1,2-dianteisopentadecanoylglycerol (12-methyl-tetradecanoyl, anteiso-C15) + L-serine => CMP + proton + Phosphatidylserine (12-methyl-tetradecanoyl, anteiso-C15) | cytosol | 2.7.8.8 | ERR1203920.contigs.RAST.CDS.797 | -
PSDAI15: anteisopentadecanoyl-phosphatidylserine decarboxylase | proton + Phosphatidylserine (12-methyl-tetradecanoyl, anteiso-C15) => Carbon dioxide + Phosphatidylethanolamine (12-methyl-tetradecanoyl, anteiso-C15) | cytosol | 4.1.1.65 | ERR1203920.contigs.RAST.CDS.3228 | -
G3PATAI17: anteisoheptadecanoyl-glycerol-3-phosphate O-acyltransferase | fa12coa,Anteiso-C17:0 CoA Anteisoheptadecanoyl-CoA + Glycerol 3-phosphate => 1-anteisoheptadecanoyl-sn-glycerol 3-phosphate (14-methyl-hexadecanoyl, anteiso-C17) + Coenzyme A | cytosol | 2.3.1.15 | ERR1203920.contigs.RAST.CDS.854 or (ERR1203920.contigs.RAST.CDS.1805 and ERR1203920.contigs.RAST.CDS.1390) | -
ACOAAGPATAI17: anteisoheptadecanoyl-1-acylglycerol-3-phosphate O-acyltransferase | 1-anteisoheptadecanoyl-sn-glycerol 3-phosphate (14-methyl-hexadecanoyl, anteiso-C17) + fa12coa,Anteiso-C17:0 CoA Anteisoheptadecanoyl-CoA => Coenzyme A + 1,2-dianteisoheptadecanoyl-sn-glycerol 3-phosphate (14-methyl-hexadecanoyl, anteiso-C17) | cytosol | 2.3.1.51 | ERR1203920.contigs.RAST.CDS.1752 | -